A KEGG organism pathway
Organism: Klebsiella africana (Prokaryotes > Bacteria > Enterobacteria > Klebsiella)
Derived from the reference map by orthology, which does not show that the pathway is active here.

Reactions
  L-Methionine => S-Adenosyl-L-methionine. Orthophosphate + Diphosphate + S-Adenosyl-L-methionine <=> ATP + L-Methionine + H2O (R00177, EC 2.5.1.6). Catalysed by S-adenosylmethionine synthetase: metK (LGL98_03795).
  cis-beta-D-Glucosyl-2-hydroxycinnamate => cis-2-Hydroxycinnamate. cis-beta-D-Glucosyl-2-hydroxycinnamate + H2O <=> cis-2-Hydroxycinnamate + D-Glucose (R04998, EC 3.2.1.21). Catalysed by beta-glucosidase: bglX (LGL98_07970).
  3-Dehydroshikimate => 3,5-Dehydroshikimate. 3-Dehydroshikimate + NADP+ <=> 3,5-Dehydroshikimate + NADPH + H+ (R12885, EC 1.1.1.25). Catalysed by shikimate dehydrogenase: aroE (LGL98_02215).

Name of this pathway: Biosynthesis of various plant secondary metabolites - Klebsiella africana
KEGG pathway kar00999
Class: Metabolism > Biosynthesis of other secondary metabolites
